One subsystem of AGORA2 Oscillibacter ruminantium GH1, a genome-scale metabolic model of Oscillibacter ruminantium GH1, version 2.01: 10 reactions and 7 genes.
Reactions are grouped by the subsystem they have in other AGORA2 strains.

reaction | equation | compartment | EC | gene rule | PMID
3,4-Dihydroxy-2-butanone-4-phosphate synthase | D-ribulose 5-phosphate(2-) → 3,4-dihydroxy-2-butanone 4-phosphate + Formate + H+ | cytoplasm | 4.1.99.12 | ON16_RS02485 and ON16_RS02485 | -
riboflavin synthase | 4-(1-D-Ribitylamino)-5-aminouracil + 3,4-dihydroxy-2-butanone 4-phosphate → 6,7-Dimethyl-8-(1-D-ribityl)lumazine + 2 H2O + phosphate | cytoplasm | 2.5.1.9 | ON16_RS02480 | -
riboflavin synthase | 2 6,7-Dimethyl-8-(1-D-ribityl)lumazine → 4-(1-D-Ribitylamino)-5-aminouracil + Riboflavin | cytoplasm | 2.5.1.9 | ON16_RS02490 | -
Riboflavin Kinase | ATP + Riboflavin → ADP + FMN + H+ | cytoplasm | 2.7.1.26 | ON16_RS07400 and ON16_RS07400 | -
FMN Adenylyltransferase | ATP + FMN + H+ → FAD + Diphosphate | cytoplasm | 2.7.7.2 | ON16_RS07400 and ON16_RS07400 | -
GTP cyclohydrolase II | GTP + 3 H2O → 2,5-Diamino-6-hydroxy-4-(5-phosphoribosylamino)-pyrimidine + Formate + 2 H+ + Diphosphate | cytoplasm | 3.5.4.25 | ON16_RS02485 | -
diaminohydroxyphosphoribosylaminopyrimidine deaminase | 2,5-Diamino-6-hydroxy-4-(5-phosphoribosylamino)-pyrimidine + H2O + H+ → 5-Amino-6-(5-phosphoribosylamino)uracil + Ammonium | cytoplasm | 3.5.4.26 | ON16_RS02495 and ON16_RS02495 | -
5-amino-6-(5-phosphoribosylamino)uracil reductase | 5-Amino-6-(5-phosphoribosylamino)uracil + H+ + NADPH → 5-Amino-6-(5-phosphoribitylamino)uracil + NADP+ | cytoplasm | 1.1.1.193 | ON16_RS02495 | -
GTP diphosphokinase | ATP + GTP → AMP + Guanosine 3-diphosphate 5-triphosphate + H+ | cytoplasm | 2.7.6.5 | ON16_RS05045 | -
5-Nucleotidase (dTMP) | H2O + NMN → phosphate + N-Ribosylnicotinamide | cytoplasm | 3.1.3.35, 3.1.3.5, 3.1.3.89 | ON16_RS10985 | -

Subsystem: Vitamin B2 metabolism